FMN biosynthesis in Neobacillus bataviensis LMG 21833

Class: Cofactor biosynthesis. Proteins placed by automatic annotation (unreviewed entries).

Sub-pathway: FMN from riboflavin (ATP route)
Step 1 of 1: riboflavin kinase (EC 2.7.1.26); FAD synthase (EC 2.7.7.2). Genes: BABA_19166 (K6CZJ3)
  riboflavin + ATP = FMN + ADP + H(+) [RHEA:14357]
  FMN + ATP + H(+) = FAD + diphosphate [RHEA:17237]
Step 1 of 1: FAD synthase (EC 2.7.7.2). Genes: BABA_20686 (K6DB87)
  FMN + ATP + H(+) = FAD + diphosphate [RHEA:17237]
